Phytohormones > ethylene
Ostreococcus lucimarinus, MapMan bin assignment (Mercator4 X4, Ensembl Plants 39)

Identifier: 11.5
Parent bin: Phytohormones
Child terms with annotated genes: Phytohormones > ethylene > perception and signal transduction (1)

Phytohormones > ethylene > perception and signal transduction (1):
- OSTLU_94056 (hypothetical protein)
